A KEGG organism pathway
Organism: Leuconostoc mesenteroides subsp. mesenteroides ATCC 8293 (Prokaryotes > Bacteria > Bacilli > Leuconostoc)
Projected from a reference pathway through KEGG orthologs, so not all of it need apply to this organism.

Reactions
- L-Asparagine => L-Aspartate. L-Asparagine + H2O <=> L-Aspartate + Ammonia (R00485, EC 3.5.1.1). Catalysed by L-asparaginase: LEUM_0782.
- Dhurrin => (S)-4-Hydroxymandelonitrile. Dhurrin + H2O <=> (S)-4-Hydroxymandelonitrile + beta-D-Glucose (R10035, EC 3.2.1.21). Catalysed by beta-glucosidase: LEUM_0875.
- Glycine <=> L-Serine. 5,10-Methylenetetrahydrofolate + Glycine + H2O <=> Tetrahydrofolate + L-Serine (R00945, EC 2.1.2.1). Catalysed by glycine hydroxymethyltransferase: LEUM_0788.
- Prunasin => Mandelonitrile. Prunasin + H2O <=> Mandelonitrile + D-Glucose (R02558, EC 3.2.1.21). Catalysed by beta-glucosidase: LEUM_0875.
- Amygdalin => Prunasin. Prunasin + D-Glucose <=> Amygdalin + H2O (R02985, EC 3.2.1.21). Catalysed by beta-glucosidase: LEUM_0875.
- Lotaustralin => (2R)-2-Hydroxy-2-methylbutanenitrile. Lotaustralin + H2O <=> (2R)-2-Hydroxy-2-methylbutanenitrile + beta-D-Glucose (R10039, EC 3.2.1.21). Catalysed by beta-glucosidase: LEUM_0875.
- Linamarin => Acetone cyanohydrin. Linamarin + H2O <=> Acetone cyanohydrin + beta-D-Glucose (R10040, EC 3.2.1.21). Catalysed by beta-glucosidase: LEUM_0875.

The pathway described above: Cyanoamino acid metabolism - Leuconostoc mesenteroides subsp. mesenteroides ATCC 8293
KEGG pathway lme00460
Class: Metabolism > Metabolism of other amino acids
